EMBL GEMs Arachidicoccus rhizosphaerae Vu 144: Glycine, serine, alanine, and threonine metabolism
Organism: Arachidicoccus rhizosphaerae Vu 144
3 reactions and 2 genes.
The model file names no subsystems; reactions are grouped by the subsystem or pathway that their identifiers have in BiGG, VMH, KEGG or MetaCyc, so a group may be only a fragment of its pathway.

1. Glycine C acetyltransferase  irreversible, EC 2.3.1.37
   L-2-Amino-3-oxobutanoate + Coenzyme A => Acetyl-CoA + Glycine  (cytosol)
   Genes: WP_091400966.1

2. L-allo-Threonine Aldolase, EC 4.1.2.5
   L-Allo-threonine => Acetaldehyde + Glycine  (cytosol)
   Genes: WP_091398758.1

3. Threonine aldolase, EC 4.1.2.5
   L-Threonine => Acetaldehyde + Glycine  (cytosol)
   Genes: WP_091398758.1